L-tyrosine biosynthesis in Actinobacillus succinogenes 130Z

Class: Amino-acid biosynthesis. Proteins placed by automatic annotation (unreviewed entries).

Other members. Genes: Asuc_1569 (A6VPM6)
